GMP biosynthesis via salvage pathway in Secundilactobacillus kimchicus JCM 15530

Class: Purine metabolism. Proteins placed by automatic annotation (unreviewed entries).

Sub-pathway: GMP from guanine
Step 1 of 1: hypoxanthine phosphoribosyltransferase (EC 2.4.2.8). Genes: FC96_GL000803 (A0A0R1HK56)
  IMP + diphosphate = hypoxanthine + 5-phospho-alpha-D-ribose 1-diphosphate [RHEA:17973]
  GMP + diphosphate = guanine + 5-phospho-alpha-D-ribose 1-diphosphate [RHEA:25424]
